Ribosome - Stygiolobus caldivivus
KEGG pathway csty03010
Organism: Stygiolobus caldivivus (Prokaryotes > Archaea > Thermoproteota > Stygiolobus)
Derived from the reference map by orthology, which does not show that the pathway is active here.
Class: Genetic Information Processing > Translation

Genes
* KN1_04870: 30S ribosomal protein S2 [K02967]
* KN1_19400: 30S ribosomal protein S3 [K02982]
* KN1_04940: 30S ribosomal protein S4 [K02986]
* KN1_19540: 30S ribosomal protein S5 [K02988]
* KN1_18280: 30S ribosomal protein S7 [K02992]
* KN1_19490: 30S ribosomal protein S8 [K02994]
* KN1_04890: 30S ribosomal protein S9 [K02996]
* KN1_18260: 30S ribosomal protein S10 [K02946]
* KN1_04930: 30S ribosomal protein S11 [K02948]
* KN1_18300: 30S ribosomal protein S12 [K02950]
* KN1_04950: 30S ribosomal protein S13 [K02952]
* rps14P (KN1_19480): 30S ribosomal protein S14 [K02954]
* KN1_19880: 30S ribosomal protein S15 [K02956]
* KN1_19430: 30S ribosomal protein S17 [K02961]
* KN1_19380: 30S ribosomal protein S19 [K02965]
* KN1_19090: 30S ribosomal protein S3ae [K02984]
* KN1_19460: 30S ribosomal protein S4e [K02987]
* KN1_19900: 30S ribosomal protein S6e [K02991]
* KN1_18090: 30S ribosomal protein S8e [K02995]
* KN1_18800: 30S ribosomal protein S17e [K02962]
* KN1_20940: 30S ribosomal protein S19e [K02966]
* KN1_20120: 30S ribosomal protein S24e [K02974]
* KN1_20000: 30S ribosomal protein S25e [K02975]
* KN1_26350: 30S ribosomal protein S26e [K02976]
* KN1_15310: 30S ribosomal protein S27e [K02978]
* KN1_20110: 30S ribosomal protein S27 [K02977]
* KN1_18410: 30S ribosomal protein S28e [K02979]
* KN1_24670: 30S ribosomal protein S30e [K02983]
* KN1_21050: 50S ribosomal protein L1 [K02863]
* KN1_19370: 50S ribosomal protein L2 [K02886]
* KN1_19340: 50S ribosomal protein L3 [K02906]
* KN1_19470: 50S ribosomal protein L5 [K02931]
* KN1_19500: 50S ribosomal protein L6 [K02933]
* KN1_21060: 50S ribosomal protein L10 [K02864]
* KN1_21040: 50S ribosomal protein L11 [K02867]
* KN1_21070: 50S ribosomal protein P1 [K02869]
* KN1_04900: 50S ribosomal protein L13 [K02871]
* KN1_19440: 50S ribosomal protein L14 [K02874]
* KN1_19560: 50S ribosomal protein L15 [K02876]
* KN1_19530: 50S ribosomal protein L18 [K02881]
* KN1_19390: 50S ribosomal protein L22 [K02890]
* KN1_19360: 50S ribosomal protein L23 [K02892]
* KN1_19450: 50S ribosomal protein L24 [K02895]
* KN1_19410: hypothetical protein [K02904]
* KN1_19550: 50S ribosomal protein L30 [K02907]
* KN1_19350: 50S ribosomal protein L4 [K02930]
* KN1_26170: 50S ribosomal protein L7ae [K02936]
* KN1_07710: 50S ribosomal protein L16 [K02866]
* KN1_21640: 50S ribosomal protein L13e [K02873]
* KN1_19720: 50S ribosomal protein L14e [K02875]
* KN1_19120: 50S ribosomal protein L15e [K02877]
* KN1_04910: 50S ribosomal protein L18e [K02883]
* KN1_19520: 50S ribosomal protein L19e [K02885]
* KN1_19030: 50S ribosomal protein L21e [K02889]
* KN1_18400: 50S ribosomal protein L24e [K02896]
* KN1_18320: 50S ribosomal protein L30e [K02908]
* KN1_20970: hypothetical protein [K02910]
* KN1_19510: 50S ribosomal protein L32e [K02912]
* KN1_19600: 50S ribosomal protein L34e [K02915]
* KN1_17210: 50S ribosomal protein L37e [K02922]
* KN1_19210: 50S ribosomal protein L37ae [K02921]
* KN1_20960: 50S ribosomal protein L39e [K02924]
* KN1_15320: 50S ribosomal protein L44e [K02929]
* KN1_20990: 50S ribosomal protein LX [K02944]
* KN1_r00020: 16S ribosomal RNA [K01977]
* KN1_r00010: 23S ribosomal RNA [K01980]
